One subsystem of EMBL GEMs Methylobacterium nodulans ORS 2060, a genome-scale metabolic model of Methylobacterium nodulans ORS 2060: 10 reactions and 13 genes.
The model file names no subsystems; reactions are grouped by the subsystem or pathway that their identifiers have in BiGG, VMH, KEGG or MetaCyc, so a group may be only a fragment of its pathway.

- Acetate + ATP <-> Acetyl phosphate + ADP in the cytosol. Acetate kinase (EC 2.7.2.15), encoded by WP_015927161.1 or WP_015933218.1.
- Acetyl-CoA + Phosphate <-> Acetyl phosphate + CoA in the cytosol. Phosphotransacetylase (EC 2.3.1.8), encoded by WP_015933217.1.
- Acetate + ATP + CoA -> Acetyl-CoA + AMP + Diphosphate in the cytosol. Acetyl-CoA synthetase (EC 6.2.1.1), encoded by WP_015931280.1 or (WP_015928065.1 and WP_043750495.1).
- Acetol + H+ + NADPH -> (S)-Propane-1,2-diol + NADP+ in the cytosol. Aldose reductase (acetol), no gene assigned.
- Reduced glutathione + D-Lactaldehyde + NAD+ <-> H+ + (R)-S-Lactoylglutathione + NADH in the cytosol. D-Lactaldehyde NAD+ oxidoreductase (glutathione-formylating), encoded by WP_015931623.1.
- D-Lactate + NAD+ <-> H+ + NADH + Pyruvate in the cytosol. D-lactate dehydrogenase (EC 1.1.1.28), encoded by WP_015929683.1.
- H+ + H2O + 1.5 O2 + Phosphate + Pyruvate -> Acetyl phosphate + CO2 + 2 Hydrogen peroxide in the cytosol. Pyruvate Oxidase (2), encoded by WP_015927167.1.
- H+ + Oxaloacetate -> CO2 + Pyruvate in the cytosol. Oxaloacetate decarboxylase (EC 4.1.1.3), encoded by WP_015931050.1.
- Acetaldehyde + H+ + NADH -> Ethanol + NAD+ in the cytosol. Alcohol dehydrogenase  reverse rxn  acetaldehyde   ethanol (EC 1.1.1.71), encoded by WP_015927542.1 or WP_015931841.1.
- Ethanol + NAD+ <-> Acetaldehyde + H+ + NADH in the cytosol. Alcohol dehydrogenase (ethanol) (EC 1.1.1.71), encoded by WP_012634352.1 or WP_015927542.1 or WP_015931841.1.

Subsystem: Pyruvate metabolism